Quorum sensing - Mariniblastus fucicola
KEGG pathway mff02024
Organism: Mariniblastus fucicola (Prokaryotes > Bacteria > Planctomycetota > Mariniblastus)
Projected from a reference pathway through KEGG orthologs, so not all of it need apply to this organism.
Class: Cellular Processes > Cellular community - prokaryotes

Quorum sensing (QS) is a regulatory system that allows bacteria to share information about cell density and adjust gene expression accordingly. All QS bacteria produce and release chemical signal molecules called autoinducers (AIs) that increase in concentration as a function of cell density. The most commonly studied AIs belong to one of the following three categories: acylated homoserine lactones, also referred to as AI-1, used by Gram-negative bacteria; peptide signals, used by Gram-positive bacteria; and AI-2, used by both Gram-negative and Gram-positive bacteria. QS can be divided into at least 4 steps: production of AIs by the bacterial cell; release of AIs, either actively or passively, into the surrounding environment; recognition of AIs by specific receptors; and leading to changes in gene regulation once they exceed a threshold concentration. The processes controlled by QS include virulence, competence, conjugation, antibiotic production, motility, sporulation, and biofilm formation.

Genes
- trpE (MFFC18_04290): Anthranilate synthase component 1 [K01657; EC 4.1.3.27]
- aroH (MFFC18_21770): Phospho-2-dehydro-3-deoxyheptonate aldolase [K01626; EC 2.5.1.54]
- MFFC18_37470: hypothetical protein [K02055]
- wapA (MFFC18_03390): tRNA(Glu)-specific nuclease WapA precursor [K20276]
- MFFC18_06990: Calx-beta domain protein [K20276]
- rhsA (MFFC18_30320): putative deoxyribonuclease RhsA [K20276]
- crp (MFFC18_23710): cAMP receptor protein [K10914]
- ribD (MFFC18_06360): Riboflavin biosynthesis protein RibD [K11752; EC 3.5.4.26, 1.1.1.193]
- MFFC18_16260: Peptidase C39 family protein [K20344]
- MFFC18_04820: Bacterial extracellular solute-binding protein, family 5 Middle [K02035]
- yidC (MFFC18_24360): Membrane protein insertase YidC [K03217]
- MFFC18_19590: Thermophilic serine proteinase precursor [K14645; EC 3.4.21.-]
- MFFC18_35460: bifunctional preprotein translocase subunit SecD/SecF [K12257]
- MFFC18_39260: preprotein translocase subunit SecE [K03073]
- MFFC18_43780: preprotein translocase subunit SecG [K03075]
- secY (MFFC18_12640): Protein translocase subunit SecY [K03076]
- MFFC18_35470: preprotein translocase subunit YajC [K03210]
- MFFC18_06680: preprotein translocase subunit SecA [K03070; EC 7.4.2.8]
- MFFC18_00120: preprotein translocase subunit SecA [K03070; EC 7.4.2.8]
- MFFC18_42490: preprotein translocase subunit SecA [K03070; EC 7.4.2.8]
- MFFC18_38210: preprotein translocase subunit SecA [K03070; EC 7.4.2.8]
- MFFC18_26550: preprotein translocase subunit SecA [K03070; EC 7.4.2.8]
- ftsY (MFFC18_41840): Signal recognition particle receptor FtsY [K03110]
- ffh (MFFC18_17340): Signal recognition particle protein [K03106; EC 3.6.5.4]
- spo0F (MFFC18_02580): Sporulation initiation phosphotransferase F [K02490]
